Murein Recycling in Halonatronum saccharophilum DSM 13868
Subsystem of EMBL GEMs Halonatronum saccharophilum DSM 13868, a genome-scale metabolic model of Halonatronum saccharophilum DSM 13868. It holds 10 reactions and 5 genes.
The model file names no subsystems; reactions are grouped by the subsystem or pathway that their identifiers have in BiGG, VMH, KEGG or MetaCyc, so a group may be only a fragment of its pathway.

reaction | equation | compartment | EC | gene rule | PMID
Murein lytic transglycosylase (murein4p3p) (periplasm) | Two linked disacharide tetrapeptide and tripeptide murein units (uncrosslinked, middle of chain) -> N-Acetyl-D-glucosamine(anhydrous)N-Acetylmuramyl-tripeptide + N-Acetyl-D-glucosamine(anhydrous)N-Acetylmuramyl-tetrapeptide | periplasm | - | WP_027339346.1 or WP_051412231.1 | -
GlcNAc-anhMurNAc tripeptide transport in via proton symport (periplasm) | N-Acetyl-D-glucosamine(anhydrous)N-Acetylmuramyl-tripeptide [periplasm] + H+ [periplasm] -> N-Acetyl-D-glucosamine(anhydrous)N-Acetylmuramyl-tripeptide [cytosol] + H+ [cytosol] | several | - | - | -
N-Acetyl-D-glucosamine(anhydrous)N-Acetylmuramyl-tripeptide amidase | N-Acetyl-D-glucosamine(anhydrous)N-Acetylmuramyl-tripeptide + H2O -> L-alanine-D-glutamate-meso-2,6-diaminoheptanedioate + N-Acetyl-D-glucosamine(anhydrous)N-Acetylmuramic acid | cytosol | - | WP_027340130.1 or WP_027340861.1 | -
UDP-N-acetylmuramate:L-alanyl-gamma-D-glutamyl-meso-diaminopimelate ligase | L-alanine-D-glutamate-meso-2,6-diaminoheptanedioate + ATP + UDP-N-acetylmuramate -> ADP + H+ + Phosphate + UDP-N-acetylmuramoyl-L-alanyl-D-gamma-glutamyl-meso-2,6-diaminopimelate | cytosol | - | - | -
N-Acetyl-D-glucosamine(anhydrous)N-Acetylmuramyl beta -1,4-N-acetylglucosaminidase | N-Acetyl-D-glucosamine(anhydrous)N-Acetylmuramic acid + H2O -> N-Acetyl-D-glucosamine + 1,6-anhydrous-N-Acetylmuramate | cytosol | - | - | -
N-acetylglucosamine kinase | N-Acetyl-D-glucosamine + ATP -> N-Acetyl-D-glucosamine 6-phosphate + ADP + H+ | cytosol | 2.7.1.59 | - | -
1,6-anhydrous-N-Acetylmuramate kinase | 1,6-anhydrous-N-Acetylmuramate + ATP + H2O -> N-acetylmuramate 6-phosphate + ADP + H+ | cytosol | - | WP_027340771.1 | -
N-Acetyl-D-glucosamine(anhydrous)N-Acetylmuramyl-tripeptide beta -1,4-N-acetylglucosaminidase | N-Acetyl-D-glucosamine(anhydrous)N-Acetylmuramyl-tripeptide + H2O -> N-Acetyl-D-glucosamine + 1,6-anhydrous-N-Acetylmuramyl-tripeptide | cytosol | - | - | -
Anhydrous-N-Acetylmuramyl-tripeptide amidase | 1,6-anhydrous-N-Acetylmuramyl-tripeptide + H2O -> L-alanine-D-glutamate-meso-2,6-diaminoheptanedioate + 1,6-anhydrous-N-Acetylmuramate | cytosol | - | WP_027340130.1 or WP_027340861.1 | -
N-Acetyl-D-glucosamine(anhydrous)N-Acetylmuramyl-tetrapeptide L,D-carboxypeptidase (periplasmic) | N-Acetyl-D-glucosamine(anhydrous)N-Acetylmuramyl-tetrapeptide + H2O -> D-Alanine + N-Acetyl-D-glucosamine(anhydrous)N-Acetylmuramyl-tripeptide | periplasm | - | - | -